Pathway: TGF-beta signaling pathway - Trachemys scripta elegans (red-eared slider)
KEGG pathway tst04350
Organism: Trachemys scripta elegans (red-eared slider) (Eukaryotes > Animals > Reptiles > Testudines)
Derived from the reference map by orthology, which does not show that the pathway is active here.
Class: Environmental Information Processing > Signal transduction

The transforming growth factor-beta (TGF-beta) family members, which include TGF-betas, activins and bone morphogenetic proteins (BMPs), are structurally related secreted cytokines found in species ranging from worms and insects to mammals. A wide spectrum of cellular functions such as proliferation, apoptosis, differentiation and migration are regulated by TGF-beta family members. TGF-beta family member binds to the Type II receptor and recruits Type I, whereby Type II receptor phosphorylates and activates Type I. The Type I receptor, in turn, phosphorylates receptor-activated Smads ( R-Smads: Smad1, Smad2, Smad3, Smad5, and Smad8). Once phosphorylated, R-Smads associate with the co-mediator Smad, Smad4, and the heteromeric complex then translocates into the nucleus. In the nucleus, Smad complexes activate specific genes through cooperative interactions with other DNA-binding and coactivator (or co-repressor) proteins.

## Interactions and regulation (reference wiring, genes placed by orthology)
Key: -> activation, -| inhibition, => induced expression, =| repressed expression, --- binding, -+- dissociation, ..> indirect effect, -/- lost interaction, ... state change.
BMP4/BMP6 -> BMPR1A/BMPR1B/ACVR1
BMPR1A/BMPR1B/ACVR1 -> SMAD1/SMAD5/SMAD9 (phosphorylation)
BMPR1A/BMPR1B/ACVR1 --- BMPR2/ACVR2A; the complex of HJV + NEO1
INHBB -> BMPR1A/BMPR1B/ACVR1
the complex of SMAD4 + SMAD1/SMAD5/SMAD9 => HAMP
the complex of Fe3+ + 117882963 [TF] -> TFRC
Fe3+ --- 117882963 [TF]
NEO1 --- HJV
RGMA/RGMB/117869012 [RGMA] --- BMPR1A/BMPR1B/ACVR1
SMAD1/SMAD5/SMAD9 -> SMAD4
GREM2/GREM1 -| BMP4 group (BMP4, BMP5, BMP6, BMP7, GDF5, GDF6, GDF7, 117868439 [BMP8])
BMP4 group -> BMPR2/AMHR2
117867978 [NBL1] -| BMP4 group
CHRD -| BMP4 group
BMP4 -> BMPR1A/BMPR1B/ACVR1
NOG -| BMP4 group
BAMBI -| BMPR1A/BMPR1B/ACVR1
the complex of SMAD4 + SMAD1/SMAD5/SMAD9 => ID1 group (ID1, ID2, ID3, ID4)
MAPK1 -| SMAD1/SMAD5/SMAD9; SMAD2/SMAD3
SMAD2/SMAD3 -> SMAD4
TMEM53/117873727 [TMEM53] -| SMAD1/SMAD5/SMAD9
LEMD3 -| SMAD1/SMAD5/SMAD9; SMAD2/SMAD3
THBS1 -| LTBP1
LTBP1 -| TGFB2/TGFB3
TGFB2/TGFB3 -> TGFBR2/117885102 [TGFBR2]
TGFBR2/117885102 [TGFBR2] -> RHOA/117888631 [RHOA]; PPP2CB/117868583 [PPP2R1]
PPP2CB/117868583 [PPP2R1] -> RPS6KB1/RPS6KB2 (dephosphorylation)
RHOA/117888631 [RHOA] -> ROCK1
DCN -| TGFB2/TGFB3
IFNG -> SMAD6/SMAD7/117889209 [SMAD6] (indirect effect)
SMAD6/SMAD7/117889209 [SMAD6] -| SMAD2/SMAD3; SMAD1/SMAD5/SMAD9
SMAD6/SMAD7/117889209 [SMAD6] --- SMURF1/SMURF2
SMURF1/SMURF2 -| the complex of TGFBR2/117885102 [TGFBR2] + TGFBR1
BAMBI -| TGFBR1
TGFBR1 -> SMAD2/SMAD3 (phosphorylation)
ZFYVE16/ZFYVE9 -+- SMAD2/SMAD3
the complex of SMAD4 + SMAD2/SMAD3 -> the complex of TFDP1 + E2F5/E2F4 + RBL1
the complex of TFDP1 + E2F5/E2F4 + RBL1 =| MYC
the complex of SKP1 + CUL1 + RBX1 -| SMAD2/SMAD3
SKI --- the complex of NCOR1 + SKIL + HDAC1/HDAC2 + SIN3A
the complex of SKI + NCOR1 + SKIL + HDAC1/HDAC2 + SIN3A -| SMAD4
FMOD -| TGFB2/TGFB3
EMP3 --- TGFBR2/117885102 [TGFBR2]
LRRC32/NRROS/117883275 [LRRC32] -> TGFB2/TGFB3 (binding/association)
TGIF1/TGIF2 -| SMAD2/SMAD3
FST -| INHBA/INHBB/INHBC
INHBA/INHBB/INHBC -> ACVR2A/ACVR2B
INHBA/INHBB/INHBC -| TGFB2/TGFB3; NODAL
NODAL -> ACVR2A/ACVR2B
117875590 [LEFTY] -| TGFB2/TGFB3; NODAL
BAMBI -| ACVR1/ACVR1B
ACVR1/ACVR1B -> SMAD2/SMAD3 (phosphorylation)
ACVR1B/ACVR1C -> SMAD2/SMAD3 (phosphorylation)
the complex of SMAD4 + SMAD2/SMAD3 => PITX2

## Genes
SKP1 (117882271): S-phase kinase-associated protein 1 [K03094]
CUL1 (117872629): cullin-1 [K03347]
117868583: serine/threonine-protein phosphatase 2A 65 kDa regulatory subunit A alpha isoform [K03456]
RBX1 (117880076): E3 ubiquitin-protein ligase RBX1 [K03868; EC 2.3.2.32]
MAPK1 (117887996): mitogen-activated protein kinase 1 [K04371; EC 2.7.11.24]
MYC (117873814): myc proto-oncogene protein isoform X1 [K04377]
PPP2CB (117878072): serine/threonine-protein phosphatase 2A catalytic subunit beta isoform [K04382; EC 3.1.3.16]
TGFBR2 (117872410): TGF-beta receptor type-2 isoform X1 [K04388; EC 2.7.11.30]
117885102: TGF-beta receptor type-2-like [K04388; EC 2.7.11.30]
EP300 (117880058): histone acetyltransferase p300 isoform X1 [K04498; EC 2.3.1.48]
CREBBP (117884133): CREB-binding protein isoform X1 [K04498; EC 2.3.1.48]
SMAD2 (117879187): mothers against decapentaplegic homolog 2 isoform X1 [K04500]
SMAD4 (117878789): mothers against decapentaplegic homolog 4 [K04501]
RHOA (117880295): transforming protein RhoA [K04513]
117888631: transforming protein RhoA-like [K04513]
ROCK1 (117873395): rho-associated protein kinase 1 isoform X1 [K04514; EC 2.7.11.39]
NCOR1 (117867368): nuclear receptor co-repressor 1 [K04650]
CHRD (117883325): chordin [K04657]
NOG (117884511): noggin [K04658]
DCN (117878439): decorin [K04660]
FST (117879432): follistatin isoform X1 [K04661]
BMP4 (117877057): bone morphogenetic protein 4 [K04662]
BMP5 (117875216): bone morphogenetic protein 5 [K04663]
GDF5 (117885918): growth differentiation factor 5 [K04664]
NODAL (117871609): nodal [K04666]
INHBA (117872607): inhibin beta A chain [K04667]
117875590: left-right determination factor [K04668]
ACVR2A (117884643): activin receptor type-2A isoform X1 [K04670; EC 2.7.11.30]
BMPR2 (117885249): bone morphogenetic protein receptor type-2 isoform X1 [K04671; EC 2.7.11.30]
AMHR2 (117888887): anti-Muellerian hormone type-2 receptor isoform X1 [K04672; EC 2.7.11.30]
BMPR1A (117880842): bone morphogenetic protein receptor type-1A [K04673; EC 2.7.11.30]
TGFBR1 (117872704): TGF-beta receptor type-1 [K04674; EC 2.7.11.30]
ACVR1 (117884771): activin receptor type-1 isoform X1 [K04675; EC 2.7.11.30]
SMAD1 (117878005): mothers against decapentaplegic homolog 1 [K04676]
SMAD6 (117883572): mothers against decapentaplegic homolog 6 [K04677]
117889209: mothers against decapentaplegic homolog 6 [K04677]
SMURF1 (117883541): E3 ubiquitin-protein ligase SMURF1 isoform X1 [K04678; EC 2.3.2.26]
SMURF2 (117887821): E3 ubiquitin-protein ligase SMURF2 isoform X1 [K04678; EC 2.3.2.26]
ZFYVE16 (117878945): MAD, mothers against decapentaplegic interacting protein [K04679]
ZFYVE9 (117881873): MAD, mothers against decapentaplegic interacting protein [K04679]
ID1 (117886178): DNA-binding protein inhibitor ID1 [K04680]
RBL1 (117885695): retinoblastoma-like protein 1 [K04681]
E2F5 (117873625): transcription factor E2F4/5 [K04682]
E2F4 (117886459): transcription factor E2F4/5 [K04682]
TFDP1 (117870770): transcription factor Dp-1 [K04683]
SP1 (117888449): transcription factor Sp1 isoform X1 [K04684]
PITX2 (117878052): paired-like homeodomain transcription factor 2 [K04686]
IFNG (117868677): interferon gamma [K04687]
RPS6KB1 (117867436): ribosomal protein S6 kinase beta-1 isoform X1 [K04688; EC 2.7.11.1]
RPS6KB2 (117876021): ribosomal protein S6 kinase beta-2 [K04688; EC 2.7.11.1]
HDAC1 (117868209): histone deacetylase 1 [K06067; EC 3.5.1.98]
HDAC2 (117875014): histone deacetylase 2 isoform X1 [K06067; EC 3.5.1.98]
TFRC (117882566): transferrin receptor protein 1 [K06503]
NEO1 (117883759): neogenin [K06766]
FBN1 (117883712): fibrillin 1 [K06825]
RGMB (117879131): RGM domain family member B [K06847]
FMOD (117875822): fibromodulin [K08121]
BAMBI (117872096): BMP and activin membrane-bound inhibitor [K10162]
SIN3A (117883929): paired amphipathic helix protein Sin3a [K11644]
TGFB2 (117874463): transforming growth factor beta-2 proprotein [K13376]
TGFB3 (117876373): transforming growth factor beta-3 proprotein [K13377]
ACVR1B (117888639): activin receptor type-1B [K13567; EC 2.7.11.30]
ACVR1C (117885215): activin receptor type-1C [K13568; EC 2.7.11.30]
BMPR1B (117878186): bone morphogenetic protein receptor type-1B [K13578; EC 2.7.11.30]
ACVR2B (117872009): activin receptor type-2B [K13596; EC 2.7.11.30]
117882963: transferrin [K14736]
BMP6 (117873189): bone morphogenetic protein 6 [K16620]
BMP7 (117885775): bone morphogenetic protein 7 [K16621]
117868439: bone morphogenetic protein 8 [K16622]
SMAD5 (117881659): mothers against decapentaplegic homolog 5 [K16790]
SMAD9 (117871029): mothers against decapentaplegic homolog 9 [K16791]
THBS1 (117876703): thrombospondin-1 [K16857]
ID2 (117875282): DNA-binding protein inhibitor ID2 [K17693]
ID3 (117868169): DNA-binding protein inhibitor ID3 [K17694]
ID4 (117873245): DNA-binding protein inhibitor ID4 [K17695]
SKIL (117882649): Ski-like protein [K18499]
TGIF1 (117873375): homeobox protein TGIF1 [K19383]
LEMD3 (117877542): inner nuclear membrane protein Man1 [K19410]
TGIF2 (117885946): homeobox protein TGIF2 [K19553]
117867978: neuroblastoma suppressor of tumorigenicity 1 [K19558]
LTBP1 (117874608): latent transforming growth factor beta binding protein 1 [K19559]
SMAD7 (117879154): mothers against decapentaplegic homolog 7 [K19631]
GDF6 (117873681): growth differentiation factor 6 [K20012]
GDF7 (117875341): growth differentiation factor 7 [K20013]
INHBB (117885173): inhibin beta B chain [K22687]
INHBC (117888649): inhibin beta C chain [K22688]
117869012: repulsive guidance molecule A [K23096]
RGMA (117884187): repulsive guidance molecule A [K23096]
HJV (117869745): hemojuvelin [K23100]
HAMP (117869807): hepcidin [K23106]
GREM2 (117874675): gremlin [K23318]
GREM1 (117877056): gremlin [K23318]
THSD4 (117883658): thrombospondin type-1 domain-containing protein 4 [K23377]
SMAD3 (117883753): mothers against decapentaplegic homolog 3 [K23605]
EMP3 (117870520): epithelial membrane protein 3 [K26257]
LRRC32 (117871298): transforming growth factor beta activator LRRC32 [K26316]
117883275: transforming growth factor beta activator LRRC32 [K26316]
NRROS (117883255): transforming growth factor beta activator LRRC33 [K26317]
SKI (117868093): Ski oncogene [K26503]
117873727: transmembrane protein 53 [K28359]
TMEM53 (117881708): transmembrane protein 53 [K28359]
